A KEGG organism pathway
Organism: Amycolatopsis rhabdoformis (Prokaryotes > Bacteria > Actinomycetota > Amycolatopsis)
Genes are placed on KEGG's reference pathway by orthology. The organism may not use every step.
Only part of this genome's gene assignments is listed here.

[Reactions]
sn-Glycerol 3-phosphate => Glycerol. sn-Glycerol 3-phosphate + H2O <=> Glycerol + Orthophosphate (R00841, EC 3.1.3.21). Catalysed by glycerol-1-phosphatase: VSH64_17645.
Glycerol => sn-Glycerol 3-phosphate. ATP + Glycerol <=> ADP + sn-Glycerol 3-phosphate (R00847, EC 2.7.1.30). Catalysed by glycerol kinase: glpK (VSH64_42215).
Digalactosyl-diacylglycerol => 1,2-Diacyl-3-beta-D-galactosyl-sn-glycerol. Digalactosyl-diacylglycerol + H2O <=> 1,2-Diacyl-3-beta-D-galactosyl-sn-glycerol + D-Galactose (R04470, EC 3.2.1.22). Catalysed by alpha-galactosidase: VSH64_28705, VSH64_35310.
Glycerone => Glycerone phosphate. Phosphoenolpyruvate + Glycerone <=> Pyruvate + Glycerone phosphate (R01012, EC 2.7.1.121). Catalysed by phosphoenolpyruvate---glycerone phosphotransferase subunit DhaK: dhaK (VSH64_28100); phosphoenolpyruvate---glycerone phosphotransferase subunit DhaL: dhaL (VSH64_28095); phosphoenolpyruvate---glycerone phosphotransferase subunit DhaM: dhaM (VSH64_28090).
D-Glyceraldehyde <=> D-Glycerate. D-Glyceraldehyde + NAD+ + H2O <=> D-Glycerate + NADH + H+ (R01752, EC 1.2.1.3). Catalysed by aldehyde dehydrogenase (NAD+): VSH64_10590, VSH64_17150, VSH64_41945.
Glycerol <=> D-Glyceraldehyde. Glycerol + NADP+ <=> D-Glyceraldehyde + NADPH + H+ (R01041, EC 1.1.1.2). Catalysed by alcohol dehydrogenase (NADP+): VSH64_39840.

This pathway is Glycerolipid metabolism - Amycolatopsis rhabdoformis.
KEGG pathway arhd00561
Class: Metabolism > Lipid metabolism
